Protein modification > S-glutathionylation
Brassica oleracea, MapMan bin assignment (PLAZA 5.0)

Identifier: 18.8
Parent bin: Protein modification
Child terms with annotated genes: Protein modification > S-glutathionylation > glutaredoxin (59)

Protein modification > S-glutathionylation > glutaredoxin (59):
BolC7t46120H BolC8t48299H BolC9t58437H BolC9t59320H BolC3t13243H BolC8t51347H BolC2t06908H BolC8t52789H BolC4t24560H BolC2t07044H BolC5t28943H BolC3t14395H BolC3t13525H BolC4t24564H BolC8t52816H BolC4t27449H BolC9t59143H BolC1t01035H BolC6t38014H BolC1t04233H BolC3t20979H BolC3t16202H BolC8t51350H BolC7t46391H BolC2t07443H
BolC8t48298H BolC8t48294H BolC4t24559H BolC7t42190H BolC4t28780H BolC9t53816H BolC4t26303H BolC5t29270H BolC5t31467H BolC7t45250H BolC2t06602H BolC9t58656H BolC8t52626H BolC3t17456H BolC9t53815H BolC1t02672H BolC3t15461H BolC4t21653H BolC1t02671H BolC1t00543H BolC5t28998H BolC3t18617H BolC8t48774H BolC4t23536H BolC8t48295H
BolC4t27452H BolC3t17457H BolC1t02670H BolC7t40526H BolC4t26605H BolC3t13120H BolC8t51349H BolC4t21654H BolC6t38016H
